AMP biosynthesis via de novo pathway in Chondrus crispus

Class: Purine metabolism. Proteins placed by automatic annotation (unreviewed entries).

Sub-pathway: AMP from IMP
Step 1 of 2: adenylosuccinate synthase (EC 6.3.4.4). Genes: CHC_T00009314001 (R7Q219)
  IMP + L-aspartate + GTP = N(6)-(1,2-dicarboxyethyl)-AMP + GDP + phosphate + 2 H(+) [RHEA:15753]
Step 2 of 2: adenylosuccinate lyase (EC 4.3.2.2). Genes: CHC_T00008097001 (R7Q324)
  (2S)-2-[5-amino-1-(5-phospho-beta-D-ribosyl)imidazole-4-carboxamido]succinate = 5-amino-1-(5-phospho-beta-D-ribosyl)imidazole-4-carboxamide + fumarate [RHEA:23920]
  N(6)-(1,2-dicarboxyethyl)-AMP = fumarate + AMP [RHEA:16853]
